# LOC103864303 targets

Organism: Brassica rapa
Source: PlantRegMap
Method: promoter motif matches that lie in conserved elements or pass the FunTFBS conservation filter

Targets with a functional binding site (FunTFBS) (90):
LOC103866451, LOC103831232, LOC103873217, LOC103839399, LOC103843310, LOC103852025, LOC103840873, LOC103833620, LOC103856576, LOC103864101, LOC103869081, LOC103857412, LOC103843462, LOC103837251, LOC103858681, LOC103857090, LOC103850405, LOC103869659, LOC103857939, LOC103852481, LOC103834441, LOC103851799, LOC103837613, LOC103870367, LOC103835038,
LOC103851798, LOC103836988, LOC103867323, LOC103838331, LOC103857872, LOC103834023, LOC103840842, LOC103830323, LOC103857277, LOC103872083, LOC103872727, LOC103847348, LOC103843972, LOC103860368, LOC103828509, LOC103832153, LOC103845395, LOC103857342, LOC103837909, LOC103871576, LOC103862572, LOC103856575, LOC103852866, LOC103838330, LOC103833684,
LOC103874787, LOC103875310, LOC103873176, LOC103853494, LOC103828962, LOC103845330, LOC103857315, LOC103834793, LOC103836037, LOC103844798, LOC103850442, LOC103871334, LOC103871520, LOC103862202, LOC103874676, LOC103836036, LOC103833619, LOC103855738, LOC103843534, LOC103866831, LOC103839182, LOC103844049, LOC103829435, LOC103865279, LOC103852560,
LOC103843966, LOC103861748, LOC103829377, LOC103870827, LOC103831664, LOC103828977, LOC103828961, LOC103851131, LOC103844365, LOC103865891, LOC103843974, LOC103868427, LOC103850645, LOC103827839, LOC103848027

Targets with a motif in a conserved element (296):
LOC103828394, LOC103828930, LOC103828944, LOC103829145, LOC103829190, LOC103829227, LOC103829510, LOC103829559, LOC103829715, LOC103829784, LOC103829846, LOC103829946, LOC103829989, LOC103830278, LOC103830436, LOC103830441, LOC103830823, LOC103830930, LOC103831827, LOC103831938, LOC103832358, LOC103832412, LOC103832449, LOC103832452, LOC103832485,
LOC103832486, LOC103832492, LOC103832562, LOC103832575, LOC103832924, LOC103833100, LOC103833436, LOC103833650, LOC103834051, LOC103834053, LOC103834091, LOC103834273, LOC103834629, LOC103834808, LOC103834974, LOC103835070, LOC103835071, LOC103835163, LOC103835283, LOC103835445, LOC103835893, LOC103836054, LOC103836130, LOC103836326, LOC103836603,
LOC103836983, LOC103837012, LOC103837215, LOC103837594, LOC103837597, LOC103837726, LOC103837940, LOC103838101, LOC103838157, LOC103838172, LOC103838614, LOC103838823, LOC103838877, LOC103838983, LOC103839140, LOC103839265, LOC103839854, LOC103839918, LOC103840064, LOC103840480, LOC103840482, LOC103840734, LOC103841010, LOC103841056, LOC103841175,
LOC103841290, LOC103841351, LOC103841420, LOC103841489, LOC103841834, LOC103841882, LOC103842251, LOC103842692, LOC103842838, LOC103842941, LOC103843097, LOC103843209, LOC103843347, LOC103843416, LOC103843547, LOC103843559, LOC103843730, LOC103843778, LOC103843962, LOC103844028, LOC103844124, LOC103844184, LOC103844193, LOC103844312, LOC103844781,
LOC103845077, LOC103845098, LOC103845297, LOC103845353, LOC103845921, LOC103845940, LOC103846160, LOC103846377, LOC103846392, LOC103846518, LOC103846522, LOC103846700, LOC103846736, LOC103846753, LOC103847101, LOC103847455, LOC103847463, LOC103847777, LOC103848193, LOC103848249, LOC103848475, LOC103849086, LOC103849541, LOC103849623, LOC103850028,
LOC103850045, LOC103850399, LOC103851012, LOC103851032, LOC103851109, LOC103851293, LOC103851321, LOC103851489, LOC103851530, LOC103851658, LOC103851662, LOC103851678, LOC103852452, LOC103852453, LOC103852857, LOC103853068, LOC103853261, LOC103853813, LOC103853836, LOC103854283, LOC103854457, LOC103854501, LOC103854680, LOC103854702, LOC103854897,
LOC103855005, LOC103855158, LOC103855169, LOC103855299, LOC103855305, LOC103855717, LOC103855900, LOC103856052, LOC103856062, LOC103856259, LOC103856415, LOC103856432, LOC103856554, LOC103856701, LOC103856835, LOC103856914, LOC103856943, LOC103857507, LOC103857527, LOC103857596, LOC103857597, LOC103857599, LOC103857654, LOC103857907, LOC103857910,
LOC103857914, LOC103857952, LOC103857982, LOC103858009, LOC103858016, LOC103858132, LOC103858315, LOC103858845, LOC103858885, LOC103858887, LOC103858989, LOC103858991, LOC103859105, LOC103859188, LOC103859295, LOC103859493, LOC103859616, LOC103859762, LOC103859772, LOC103860026, LOC103860043, LOC103860247, LOC103860297, LOC103860604, LOC103860764,
LOC103860818, LOC103860830, LOC103860862, LOC103860864, LOC103860996, LOC103861034, LOC103861157, LOC103861647, LOC103861664, LOC103861787, LOC103861834, LOC103861850, LOC103861857, LOC103861914, LOC103861973, LOC103862398, LOC103862536, LOC103862849, LOC103863024, LOC103863085, LOC103863194, LOC103863372, LOC103863411, LOC103863457, LOC103863503,
LOC103863640, LOC103864004, LOC103864017, LOC103864054, LOC103864279, LOC103864830, LOC103865146, LOC103865167, LOC103865168, LOC103865496, LOC103865661, LOC103865822, LOC103866106, LOC103866191, LOC103866230, LOC103866231, LOC103866314, LOC103866742, LOC103866973, LOC103866976, LOC103866989, LOC103867066, LOC103867686, LOC103867820, LOC103867852,
LOC103867989, LOC103868083, LOC103868094, LOC103868300, LOC103868447, LOC103868516, LOC103868546, LOC103868642, LOC103868838, LOC103868861, LOC103869035, LOC103869537, LOC103869710, LOC103869943, LOC103869946, LOC103869973, LOC103870218, LOC103870283, LOC103870641, LOC103871255, LOC103871727, LOC103871838, LOC103871908, LOC103872000, LOC103872175,
LOC103872334, LOC103872718, LOC103873254, LOC103873576, LOC103873746, LOC103873917, LOC103873987, LOC103874087, LOC103874104, LOC103874193, LOC103874197, LOC103874209, LOC103874285, LOC103874354, LOC103874775, LOC103874915, LOC103875264, LOC103875265, LOC103875439, TRNAP-AGG, TRNAP-UGG
